L-valine degradation in Drosophila guanche

Class: Amino-acid degradation. Proteins placed by automatic annotation (unreviewed entries).

Member: 3-hydroxyisobutyrate dehydrogenase (EC 1.1.1.31). Genes: DGUA_6G001008 (A0A3B0IZJ6)
  3-hydroxy-2-methylpropanoate + NAD(+) = 2-methyl-3-oxopropanoate + NADH + H(+) [RHEA:17681]
Member: 3-hydroxyisobutyryl-CoA hydrolase (EC 3.1.2.4). Genes: DGUA_6G005661 (A0A3B0JJ12)
  3-hydroxy-2-methylpropanoyl-CoA + H2O = 3-hydroxy-2-methylpropanoate + CoA + H(+) [RHEA:20888]
